Protein glycosylation in Neohortaea acidophila

Class: Protein modification. Proteins placed by automatic annotation (unreviewed entries).

Member: alpha-1,3-mannosyl-glycoprotein 2-beta-N-acetylglucosaminyltransferase (EC 2.4.1.101). Genes: BDY17DRAFT_294921 (A0A6A6PVC0)
  N(4)-(alpha-D-Man-(1->3)-[alpha-D-Man-(1->3)-[alpha-D-Man-(1->6)]-alpha-D-Man-(1->6)]-beta-D-Man-(1->4)-beta-D-GlcNAc-(1->4)-beta-D-GlcNAc)-L-asparaginyl-[protein] (N-glucan mannose isomer 5A1,2) + UDP-N-acetyl-alpha-D-glucosamine = N(4)-{beta-D-GlcNAc-(1->2)-alpha-D-Man-(1->3)-[alpha-D-Man-(1->3)-[alpha-D-Man-(1->6)]-alpha-D-Man-(1->6)]-beta-D-Man-(1->4)-beta-D-GlcNAc-(1->4)-beta-D-GlcNAc}-L-asparaginyl-[protein] + UDP + H(+) [RHEA:11456]
Member: UDP-N-acetylglucosamine--dolichyl-phosphate N-acetylglucosaminephosphotransferase (EC 2.7.8.15). Genes: BDY17DRAFT_247277 (A0A6A6PY82)
  a di-trans,poly-cis-dolichyl phosphate + UDP-N-acetyl-alpha-D-glucosamine = an N-acetyl-alpha-D-glucosaminyl-diphospho-di-trans,poly-cis-dolichol + UMP [RHEA:13289]
Member: dolichyldiphosphatase (EC 3.6.1.43). Genes: BDY17DRAFT_258568 (A0A6A6PEZ8)
  a di-trans,poly-cis-dolichyl diphosphate + H2O = a di-trans,poly-cis-dolichyl phosphate + phosphate + H(+) [RHEA:14385]
Member: dolichyl-phosphate-mannose--protein mannosyltransferase (EC 2.4.1.109). Genes: BDY17DRAFT_325854 (A0A6A6PPF5), BDY17DRAFT_245600 (A0A6A6Q118)
  a di-trans,poly-cis-dolichyl beta-D-mannosyl phosphate + L-seryl-[protein] = 3-O-(alpha-D-mannosyl)-L-seryl-[protein] + a di-trans,poly-cis-dolichyl phosphate + H(+) [RHEA:17377]
  a di-trans,poly-cis-dolichyl beta-D-mannosyl phosphate + L-threonyl-[protein] = 3-O-(alpha-D-mannosyl)-L-threonyl-[protein] + a di-trans,poly-cis-dolichyl phosphate + H(+) [RHEA:53396]
Member: dolichyl-phosphate beta-D-mannosyltransferase (EC 2.4.1.83). Genes: BDY17DRAFT_289595 (A0A6A6Q5T1)
  a di-trans,poly-cis-dolichyl phosphate + GDP-alpha-D-mannose = a di-trans,poly-cis-dolichyl beta-D-mannosyl phosphate + GDP [RHEA:21184]
Member: dolichyl-diphosphooligosaccharide--protein glycotransferase (EC 2.4.99.18). Genes: BDY17DRAFT_254850 (A0A6A6PL36)
  a di-trans,poly-cis-dolichyl diphosphooligosaccharide + L-asparaginyl-[protein] = N(4)-(oligosaccharide-(1->4)-N-acetyl-beta-D-glucosaminyl-(1->4)-N-acetyl-beta-D-glucosaminyl)-L-asparaginyl-[protein] + a di-trans,poly-cis-dolichyl diphosphate + H(+) [RHEA:22980]
Member: GDP-Man:Man2GlcNAc2-PP-dolichol alpha-1,6-mannosyltransferase (EC 2.4.1.257); GDP-Man:Man1GlcNAc2-PP-dolichol alpha-1,3-mannosyltransferase (EC 2.4.1.132). Genes: BDY17DRAFT_310137 (A0A6A6PTQ1)
  an alpha-D-Man-(1->3)-beta-D-Man-(1->4)-beta-D-GlcNAc-(1->4)-alpha-D-GlcNAc-diphospho-di-trans,poly-cis-dolichol + GDP-alpha-D-mannose = an alpha-D-Man-(1->3)-[alpha-D-Man-(1->6)]-beta-D-Man-(1->4)-beta-D-GlcNAc-(1->4)-alpha-D-GlcNAc-diphospho-di-trans,poly-cis-dolichol + GDP + H(+) [RHEA:29519]
  a beta-D-Man-(1->4)-beta-D-GlcNAc-(1->4)-alpha-D-GlcNAc-diphospho-di-trans,poly-cis-dolichol + GDP-alpha-D-mannose = an alpha-D-Man-(1->3)-beta-D-Man-(1->4)-beta-D-GlcNAc-(1->4)-alpha-D-GlcNAc-diphospho-di-trans,poly-cis-dolichol + GDP + H(+) [RHEA:29515]
Member: GDP-Man:Man3GlcNAc2-PP-dolichol alpha-1,2-mannosyltransferase (EC 2.4.1.131). Genes: BDY17DRAFT_318676 (A0A6A6PJC2)
  an alpha-D-Man-(1->3)-[alpha-D-Man-(1->6)]-beta-D-Man-(1->4)-beta-D-GlcNAc-(1->4)-alpha-D-GlcNAc-diphospho-di-trans,poly-cis-dolichol + 2 GDP-alpha-D-mannose = an alpha-D-Man-(1->2)-alpha-D-Man-(1->2)-alpha-D-Man-(1->3)-[alpha-D-Man-(1->6)]-beta-D-Man-(1->4)-beta-D-GlcNAc-(1->4)-alpha-D-GlcNAc-diphospho-di-trans,poly-cis-dolichol + 2 GDP + 2 H(+) [RHEA:29523]
Member: dolichyl-P-Man:Man5GlcNAc2-PP-dolichol alpha-1,3-mannosyltransferase (EC 2.4.1.258). Genes: BDY17DRAFT_323700 (A0A6A6PS21)
  an alpha-D-Man-(1->2)-alpha-D-Man-(1->2)-alpha-D-Man-(1->3)-[alpha-D-Man-(1->6)]-beta-D-Man-(1->4)-beta-D-GlcNAc-(1->4)-alpha-D-GlcNAc-diphospho-di-trans,poly-cis-dolichol + a di-trans,poly-cis-dolichyl beta-D-mannosyl phosphate = an alpha-D-Man-(1->2)-alpha-D-Man-(1->2)-alpha-D-Man-(1->3)-[alpha-D-Man-(1->3)-alpha-D-Man-(1->6)]-beta-D-Man-(1->4)-beta-D-GlcNAc-(1->4)-alpha-D-GlcNAc-diphospho-di-trans,poly-cis-dolichol + a di-trans,poly-cis-dolichyl phosphate + H(+) [RHEA:29527]
Member: dolichyl-P-Man:Man7GlcNAc2-PP-dolichol alpha-1,6-mannosyltransferase (EC 2.4.1.260). Genes: BDY17DRAFT_155164 (A0A6A6PSK8)
  an alpha-D-Man-(1->2)-alpha-D-Man-(1->2)-alpha-D-Man-(1->3)-[alpha-D-Man-(1->2)-alpha-D-Man-(1->3)-alpha-D-Man-(1->6)]-beta-D-Man-(1->4)-beta-D-GlcNAc-(1->4)-alpha-D-GlcNAc-diphospho-di-trans,poly-cis-dolichol + a di-trans,poly-cis-dolichyl beta-D-mannosyl phosphate = an alpha-D-Man-(1->2)-alpha-D-Man-(1->2)-alpha-D-Man-(1->3)-[alpha-D-Man-(1->2)-alpha-D-Man-(1->3)-[alpha-D-Man-(1->6)]-alpha-D-Man-(1->6)]-beta-D-Man-(1->4)-beta-D-GlcNAc-(1->4)-alpha-D-GlcNAc-diphospho-di-trans,poly-cis-dolichol + a di-trans,poly-cis-dolichyl phosphate + H(+) [RHEA:29535]
Member: dolichyl-P-Glc:Glc2Man9GlcNAc2-PP-dolichol alpha-1,2-glucosyltransferase (EC 2.4.1.256). Genes: BDY17DRAFT_255698 (A0A6A6PIV5)
  an alpha-D-Glc-(1->3)-alpha-D-Glc-(1->3)-alpha-D-Man-(1->2)-alpha-D-Man-(1->2)-alpha-D-Man-(1->3)-[alpha-D-Man-(1->2)-alpha-D-Man-(1->3)-[alpha-D-Man-(1->2)-alpha-D-Man-(1->6)]-alpha-D-Man-(1->6)]-beta-D-Man-(1->4)-beta-D-GlcNAc-(1->4)-alpha-D-GlcNAc-diphospho-di-trans,poly-cis-dolichol + a di-trans,poly-cis-dolichyl beta-D-glucosyl phosphate = a alpha-D-Glc-(1->2)-alpha-D-Glc-(1->3)-alpha-D-Glc-(1->3)-alpha-D-Man-(1->2)-alpha-D-Man-(1->2)-alpha-D-Man-(1->3)-[alpha-D-Man-(1->2)-alpha-D-Man-(1->3)-[alpha-D-Man-(1->2)-alpha-D-Man-(1->6)]-alpha-D-Man-(1->6)]-beta-D-Man-(1->4)-beta-D-GlcNAc-(1->4)-alpha-D-GlcNAc-diphospho-di-trans,poly-cis-dolichol + a di-trans,poly-cis-dolichyl phosphate + H(+) [RHEA:29543]
Member: dolichyl-P-Glc:Glc1Man9GlcNAc2-PP-dolichol alpha-1,3-glucosyltransferase (EC 2.4.1.265). Genes: BDY17DRAFT_300943 (A0A6A6PMC7)
  an alpha-D-Glc-(1->3)-alpha-D-Man-(1->2)-alpha-D-Man-(1->2)-alpha-D-Man-(1->3)-[alpha-D-Man-(1->2)-alpha-D-Man-(1->3)-[alpha-D-Man-(1->2)-alpha-D-Man-(1->6)]-alpha-D-Man-(1->6)]-beta-D-Man-(1->4)-beta-D-GlcNAc-(1->4)-alpha-D-GlcNAc-diphospho-di-trans,poly-cis-dolichol + a di-trans,poly-cis-dolichyl beta-D-glucosyl phosphate = an alpha-D-Glc-(1->3)-alpha-D-Glc-(1->3)-alpha-D-Man-(1->2)-alpha-D-Man-(1->2)-alpha-D-Man-(1->3)-[alpha-D-Man-(1->2)-alpha-D-Man-(1->3)-[alpha-D-Man-(1->2)-alpha-D-Man-(1->6)]-alpha-D-Man-(1->6)]-beta-D-Man-(1->4)-beta-D-GlcNAc-(1->4)-alpha-D-GlcNAc-diphospho-di-trans,poly-cis-dolichol + a di-trans,poly-cis-dolichyl phosphate + H(+) [RHEA:31307]
Member: ditrans,polycis-polyprenyl diphosphate synthase [(2E,6E)-farnesyl diphosphate specific] (EC 2.5.1.87). Genes: BDY17DRAFT_301866 (A0A6A6PMK1)
  n isopentenyl diphosphate + (2E,6E)-farnesyl diphosphate = a di-trans,poly-cis-polyprenyl diphosphate + n diphosphate [RHEA:53008]
Member: dolichyl-phosphate-mannose--protein mannosyltransferase (EC 2.4.1.109). Genes: BDY17DRAFT_341593 (A0A6A6PFB3)
  a di-trans,poly-cis-dolichyl beta-D-mannosyl phosphate + L-threonyl-[protein] = 3-O-(alpha-D-mannosyl)-L-threonyl-[protein] + a di-trans,poly-cis-dolichyl phosphate + H(+) [RHEA:53396]
  a di-trans,poly-cis-dolichyl beta-D-mannosyl phosphate + L-seryl-[protein] = 3-O-(alpha-D-mannosyl)-L-seryl-[protein] + a di-trans,poly-cis-dolichyl phosphate + H(+) [RHEA:17377]
Member: mannosyl-oligosaccharide 1,2-alpha-mannosidase (EC 3.2.1.113). Genes: BDY17DRAFT_298774 (A0A6A6PSC7)
  N(4)-(alpha-D-Man-(1->2)-alpha-D-Man-(1->2)-alpha-D-Man-(1->3)-[alpha-D-Man-(1->2)-alpha-D-Man-(1->3)-[alpha-D-Man-(1->2)-alpha-D-Man-(1->6)]-alpha-D-Man-(1->6)]-beta-D-Man-(1->4)-beta-D-GlcNAc-(1->4)-beta-D-GlcNAc)-L-asparaginyl-[protein] (N-glucan mannose isomer 9A1,2,3B1,2,3) + 4 H2O = N(4)-(alpha-D-Man-(1->3)-[alpha-D-Man-(1->3)-[alpha-D-Man-(1->6)]-alpha-D-Man-(1->6)]-beta-D-Man-(1->4)-beta-D-GlcNAc-(1->4)-beta-D-GlcNAc)-L-asparaginyl-[protein] (N-glucan mannose isomer 5A1,2) + 4 beta-D-mannose [RHEA:56008]
  N(4)-(alpha-D-Man-(1->2)-alpha-D-Man-(1->2)-alpha-D-Man-(1->3)-[alpha-D-Man-(1->3)-[alpha-D-Man-(1->2)-alpha-D-Man-(1->6)]-alpha-D-Man-(1->6)]-beta-D-Man-(1->4)-beta-D-GlcNAc-(1->4)-beta-D-GlcNAc)-L-asparaginyl-[protein] (N-glucan mannose isomer 8A1,2,3B1,3) + 3 H2O = N(4)-(alpha-D-Man-(1->3)-[alpha-D-Man-(1->3)-[alpha-D-Man-(1->6)]-alpha-D-Man-(1->6)]-beta-D-Man-(1->4)-beta-D-GlcNAc-(1->4)-beta-D-GlcNAc)-L-asparaginyl-[protein] (N-glucan mannose isomer 5A1,2) + 3 beta-D-mannose [RHEA:56028]
Member: mannosyl-oligosaccharide 1,2-alpha-mannosidase (EC 3.2.1.113). Genes: BDY17DRAFT_302387 (A0A6A6PMW5)
  N(4)-(alpha-D-Man-(1->2)-alpha-D-Man-(1->2)-alpha-D-Man-(1->3)-[alpha-D-Man-(1->3)-[alpha-D-Man-(1->2)-alpha-D-Man-(1->6)]-alpha-D-Man-(1->6)]-beta-D-Man-(1->4)-beta-D-GlcNAc-(1->4)-beta-D-GlcNAc)-L-asparaginyl-[protein] (N-glucan mannose isomer 8A1,2,3B1,3) + 3 H2O = N(4)-(alpha-D-Man-(1->3)-[alpha-D-Man-(1->3)-[alpha-D-Man-(1->6)]-alpha-D-Man-(1->6)]-beta-D-Man-(1->4)-beta-D-GlcNAc-(1->4)-beta-D-GlcNAc)-L-asparaginyl-[protein] (N-glucan mannose isomer 5A1,2) + 3 beta-D-mannose [RHEA:56028]
  N(4)-(alpha-D-Man-(1->2)-alpha-D-Man-(1->2)-alpha-D-Man-(1->3)-[alpha-D-Man-(1->2)-alpha-D-Man-(1->3)-[alpha-D-Man-(1->2)-alpha-D-Man-(1->6)]-alpha-D-Man-(1->6)]-beta-D-Man-(1->4)-beta-D-GlcNAc-(1->4)-beta-D-GlcNAc)-L-asparaginyl-[protein] (N-glucan mannose isomer 9A1,2,3B1,2,3) + 4 H2O = N(4)-(alpha-D-Man-(1->3)-[alpha-D-Man-(1->3)-[alpha-D-Man-(1->6)]-alpha-D-Man-(1->6)]-beta-D-Man-(1->4)-beta-D-GlcNAc-(1->4)-beta-D-GlcNAc)-L-asparaginyl-[protein] (N-glucan mannose isomer 5A1,2) + 4 beta-D-mannose [RHEA:56008]
Member: polyprenal reductase (EC 1.3.1.94). Genes: BDY17DRAFT_78755 (A0A6A6Q344)
  a di-trans,poly-cis-dolichal + NADP(+) = a di-trans,poly-cis-polyprenal + NADPH + H(+) [RHEA:80727]
Other members. Genes: BDY17DRAFT_258517 (A0A6A6PGP8), BDY17DRAFT_257615 (A0A6A6PGU8), BDY17DRAFT_312387 (A0A6A6PML3), BDY17DRAFT_300899 (A0A6A6PPN3), BDY17DRAFT_253158 (A0A6A6PQM5), BDY17DRAFT_294884 (A0A6A6PVP5), BDY17DRAFT_232963 (A0A6A6PYR9), BDY17DRAFT_247012 (A0A6A6Q031), BDY17DRAFT_321379 (A0A6A6Q3L2), BDY17DRAFT_314274 (A0A6A6Q4S8), BDY17DRAFT_243387 (A0A6A6Q5M0), BDY17DRAFT_244991 (A0A6A6Q613), BDY17DRAFT_243365 (A0A6A6Q7I4)
